EMBL GEMs Paraburkholderia sacchari LMG 19450: Exchange and demand reactions
Organism: Paraburkholderia sacchari LMG 19450
212 reactions.

Boundary reactions, extracellular space, both ways: D-Glucose; H2O; H+; 3,4-Dihydroxybenzoate; 3,4-Dihydroxy-trans-cinnamate; L-Leucine; 3 Hydroxyphenylacetic acid; 3-Methylbutanoic acid; 3-Oxoadipate; L-alanine-D-glutamate-meso-2,6-diaminoheptanedioate; 4-Hydroxybenzoate; 4-Hydroxyphenylacetaldehyde; L-Alanine; Chloride; L-alanine-D-glutamate-meso-2,6-diaminoheptanedioate-D-alanine; 5-Methylthio-D-ribose; L-Arabinose; 4-Aminobutanoate; Acetoacetate; Acetaldehyde; Acetate; Choline; Phosphate; O-Acetyl-L-serine; Adenosine; Inosine; Ammonium; Adenine; Agmatine; 2-Oxoglutarate; L-Malate; D-Alanyl-D-alanine; L-Asparagine; L-Cysteine; D-Alanine; L-Glutamine; Glycine; L-Serine; L-Threonine; L-Arginine; Allantoin; Cys-Gly; Maltose; N-Acetyl-D-glucosamine(anhydrous)N-Acetylmuramic acid; D Arabinose; Fe3+; L-Lysine; Ornithine; L-Aspartate; L-Phenylalanine; Arsenite; Arsenate; Potassium; L-Proline; Beta-Alanine; Cellobiose; Methanol; Butanesulfonate; Butanesulfonate; Butyrate (n-C4:0); Benzyl alcohol; Benzoate; Calcium; 1,5-Diaminopentane; Choline sulfate; Citrate; Magnesium; Mn2+; Co2+; Zinc; Succinate; Formate; Cold adapted KDO(2)-lipid (A); CO2; Coniferol; L-Carnitine; Cytosine; Cu2+; Cu+; Cyanate; O2; D-Cysteine; L-Glutamate; Cytidine; Diacetyl; Deoxyadenosine; Decanoate (n-C10:0); 2-Dehydro-3-deoxy-D-gluconate; Dihydroxyacetone; D-Lactate; Dimethyl sulfide; Dimethyl sulfoxide; 1-deoxy-D-xylulose; D-Galacturonate; Ethanolamine; Ethanesulfonate; Ethanesulfonate; Ethanol; H2; Formaldehyde; Fe2+; Enterochelin; Fe-enterobactin; D-Fructose; Fumarate; Sn-Glycero-3-phosphocholine; Sn-Glycero-3-phosphoethanolamine; Glycerophosphoglycerol; Sn-Glycero-3-phospho-1-inositol; Glycerophosphoserine; D-Galactose; Beta D-Galactose; L-Galactonate; D-Galactonate; D Galactarate; D-Galactarate; Reduced glutathione; D-Gluconate; D-Glucarate; D-Glucuronate; Glycerol 3-phosphate; Glycine betaine; Glycerol 2-phosphate; (R)-Glycerate; Glycolate; Glycerol; 4-Amino-4-deoxy-L-arabinose modified core oligosaccharide lipid A (G. metallireducens, variant 1); Guanosine; Hydrogen peroxide; Guanine; Hydrogen sulfide; 3-hydroxycinnamic acid; Hexanesulfonate; L-Histidine; L-Homoserine; 4-Hydroxyphenylacetate; 3-(3-hydroxy-phenyl)propionate; Hypoxanthine; Hexanoate (n-C6:0); Taurine; Isocitrate; L-Isoleucine; Indole; Myo-Inositol; Isethionic acid; Isethionate; KDO(2)-lipid IV(A); Lactose; KDO(2)-lipid (A); L-Lactate.

Boundary reactions, extracellular space, both ways: D-Malate; Maltoheptaose; Melibiose; L-Methionine; Molybdate; Undecaprenyl diphosphate; Methanesulfonate; Nitrous oxide; Nitrogen; Nicotinate; NMN; Nitrite; Nitrate; Nitric oxide; Oxaloacetate; Undecaprenyl diphosphate galactose-rhamnose-mannose-abequose-acetyl; Octanoate (n-C8:0); Orotate; Phenylacetaldehyde; Phenylacetic acid; Propionate (n-C3:0); L-Prolinylglycine; Putrescine; Pyruvate; Sulfate; Urate; L-Tryptophan; L-Tyrosine; L-Valine; Raffinose; Ribitol; Spermidine; Urea; D-Ribose; D-Sorbitol; Shikimate; Sulfite; Sulfur; Sulfoacetate; Sulfoacetate; Trans 4 Hydroxycinnamate; L-tartrate; Thymidine; Trimethylamine; Trimethylamine N-oxide; Toluene; Trehalose; Thiosulfate; Tyramine; Undecaprenyl phosphate; Uracil; Xanthine; Xanthosine; D-Xylose; L-Xylulose.

Boundary reactions, cytosol, leaves the system: 2-Octaprenyl-6-hydroxyphenol; 4-Hydroxy-benzyl alcohol; 5'-deoxyribose; Bis-molybdopterin guanine dinucleotide; Heme O; Lipoate (protein bound); Siroheme.